O-Antigen repeat unit biosynthesis - Photobacterium ganghwense
KEGG pathway pgh00542
Organism: Photobacterium ganghwense (Prokaryotes > Bacteria > other Gammaproteobacteria > Photobacterium)
Genes are placed on KEGG's reference pathway by orthology. The organism may not use every step.
Only part of this genome's gene assignments is listed here.
Class: Metabolism > Glycan biosynthesis and metabolism

[Genes]
- wecA (FH974_11275): UDP-N-acetylglucosamine--undecaprenyl-phosphate N-acetylglucosaminephosphotransferase [K02851; EC 2.7.8.33, 2.7.8.35]
- wecA (FH974_11295): UDP-N-acetylglucosamine--undecaprenyl-phosphate N-acetylglucosaminephosphotransferase [K02851; EC 2.7.8.33, 2.7.8.35]
